A KEGG organism pathway
Organism: Galeopterus variegatus (Sunda flying lemur) (Eukaryotes > Animals > Mammals > Dermoptera)
Derived from the reference map by orthology, which does not show that the pathway is active here.

Interactions and regulation (reference wiring, genes placed by orthology)
  Key: -> activation, -| inhibition, => induced expression, =| repressed expression, --- binding, -+- dissociation, ..> indirect effect, -/- lost interaction, ... state change.
  HHEX ..> PDX1
  PDX1 => NR5A2/103605642 [NR5A2]
  MNX1 ..> PDX1
  ONECUT1 => PDX1
  ONECUT1 => HNF1B; NEUROG3
  NEUROG3 => NKX2-2; PAX6; PAX4; NEUROD1
  NKX2-2 ..> NKX6-1
  HES1 -| NEUROG3
  FOXA2 => PDX1
  PDX1 => NKX6-1; HNF4A
  HNF4A => PKLR; SLC2A2
  PAX6 => PDX1; IAPP; GCK
  HNF1A => HNF4A; HNF4G; FOXA3
  NKX2-2 => GCK; IAPP
  NEUROD1 => GCK; IAPP

Genes
  HES1 (103600864): transcription factor HES-1 [K06054]
  HNF4A (103596976): hepatocyte nuclear factor 4-alpha isoform X1 [K07292]
  SLC2A2 (103603569): MFS transporter, SP family, solute carrier family 2 (facilitated glucose transporter), member 2 [K07593]
  PDX1 (103603767): insulin promoter factor 1 [K07594]
  HHEX (103587526): hematopoietically-expressed homeobox protein HHEX [K08024]
  MNX1 (103599645): homeobox protein HB9 [K08025]
  ONECUT1 (103603163): hepatocyte nuclear factor 6 isoform X1 [K08026]
  NR5A2 (103588016): nuclear receptor subfamily 5 group A member 2 [K08027]
  103605642: nuclear receptor subfamily 5 group A member 2 [K08027]
  NEUROG3 (103606532): neurogenin 3 [K08028]
  NKX2-2 (103609577): homeobox protein Nkx-2.2 [K08029]
  NKX6-1 (103602960): homeobox protein Nkx-6.1 [K08030]
  PAX6 (103587889): paired box protein Pax-6 [K08031]
  PAX4 (103598734): paired box protein 4 [K08032]
  NEUROD1 (103598472): neurogenic differentiation factor 1 [K08033]
  HNF1B (103586750): transcription factor 2, hepatocyte nuclear factor 1-beta [K08034]
  FOXA2 (103603979): forkhead box protein A2, hepatocyte nuclear factor 3-beta [K08035]
  HNF1A (103587787): transcription factor 1, hepatocyte nuclear factor 1-alpha [K08036]
  HNF4G (103603883): hepatocyte nuclear factor 4-gamma [K08037]
  FOXA3 (103595240): forkhead box protein A3, hepatocyte nuclear factor 3-gamma [K08038]
  IAPP (103601700): islet amyloid polypeptide [K08039]
  BHLHA15 (103588393): class A basic helix-loop-helix protein 15 [K08040]
  PKLR (103596182): pyruvate kinase PKLR isoform X1 [K12406; EC 2.7.1.40]
  GCK (103592964): glucokinase [K12407; EC 2.7.1.2]
  RFX6 (103586465): regulatory factor X 6 [K19521]

The pathway described above: Maturity onset diabetes of the young - Galeopterus variegatus (Sunda flying lemur)
KEGG pathway gvr04950
Class: Human Diseases > Endocrine and metabolic disease
